Pathway: Integrated stress response (ISR) signaling pathway - Lethenteron reissneri (Far Eastern brook lamprey)
KEGG pathway lrj04156
Organism: Lethenteron reissneri (Far Eastern brook lamprey) (Eukaryotes > Animals > other Vertebrates > Jawless fishes)
Projected from a reference pathway through KEGG orthologs, so not all of it need apply to this organism.
Class: Cellular Processes > Cell growth and death

Genes
- EIF2S1 (133346989): eukaryotic translation initiation factor 2 subunit 1 [K03237]
- EIF2S2 (133354785): translation initiation factor 2 subunit 2 [K03238]
- EIF2B1 (133344570): translation initiation factor eIF-2B subunit alpha [K03239]
- EIF2B5 (133351110): translation initiation factor eIF-2B subunit epsilon [K03240]
- EIF2B3 (133351912): translation initiation factor eIF-2B subunit gamma [K03241]
- 133354198: translation initiation factor 2 subunit 3 [K03242]
- EIF2B4 (133353190): translation initiation factor eIF-2B subunit delta [K03680]
- EIF2B2 (133346202): translation initiation factor eIF-2B subunit beta [K03754]
- 133343407: LOW QUALITY PROTEIN: stress-70 protein, mitochondrial-like [K04043]
- HSPD1 (133356332): 60 kDa heat shock protein, mitochondrial [K04077; EC 5.6.1.7]
- 133347259: LOW QUALITY PROTEIN: heat shock protein HSP 90-alpha-like [K04079]
- 133340617: cyclic AMP-dependent transcription factor ATF-4 [K04374]
- 133342219: serine/threonine-protein phosphatase PP1-beta catalytic subunit-like [K06269; EC 3.1.3.16]
- PPP1CB (133347017): serine/threonine-protein phosphatase PP1-beta catalytic subunit isoform X1 [K06269; EC 3.1.3.16]
- PPP1CC (133348396): serine/threonine-protein phosphatase PP1-gamma catalytic subunit isoform X1 [K06269; EC 3.1.3.16]
- 133352687: serine/threonine-protein phosphatase PP1-beta catalytic subunit-like [K06269; EC 3.1.3.16]
- RPTOR (133348084): LOW QUALITY PROTEIN: regulatory-associated protein of mTOR [K07204]
- CHAC2 (133361394): glutathione-specific gamma-glutamylcyclotransferase 2 [K07232; EC 4.3.2.7]
- MLST8 (133353619): target of rapamycin complex subunit LST8 [K08266]
- 133340216: gamma-aminobutyric acid receptor-associated protein-like 2 [K08341]
- 133361918: gamma-aminobutyric acid receptor-associated protein-like 2 [K08341]
- 133362387: gamma-aminobutyric acid receptor-associated protein-like 2 [K08341]
- LONP1 (133355053): LOW QUALITY PROTEIN: lon protease homolog, mitochondrial [K08675; EC 3.4.21.53]
- EIF2AK3 (133343368): eukaryotic translation initiation factor 2-alpha kinase 3 isoform X1 [K08860; EC 2.7.11.1]
- 133360034: endoplasmic reticulum chaperone BiP [K09490; EC 5.6.1.10]
- 133360072: endoplasmic reticulum chaperone BiP [K09490; EC 5.6.1.10]
- TELO2 (133340023): telomere length regulation protein [K11137]
- AKT1S1 (133350364): proline-rich AKT1 substrate 1 [K16184]
- 133350900: LOW QUALITY PROTEIN: eukaryotic translation initiation factor 2-alpha kinase 1-like [K16194; EC 2.7.11.1]
- EIF2AK4 (133342436): eIF-2-alpha kinase GCN2 isoform X1 [K16196; EC 2.7.11.1]
- 133346093: growth factor receptor-bound protein 14-like isoform X1 [K20064]
- DEPTOR (133347891): DEP domain-containing mTOR-interacting protein [K20402]
- 133357878: TELO2-interacting protein 1 [K20403]
- CHCHD2 (133348303): coiled-coil-helix-coiled-coil-helix domain-containing protein 2 [K22758]
